# Galactose metabolism - Serratia proteamaculans
KEGG pathway spe00052
Organism: Serratia proteamaculans (Prokaryotes > Bacteria > Enterobacteria > Serratia)
Derived from the reference map by orthology, which does not show that the pathway is active here.
Class: Metabolism > Carbohydrate metabolism

Galactose degradation, Leloir pathway, galactose => alpha-D-glucose-1P (module M00632, complete in this genome):
1. D-Galactose <=> alpha-D-Galactose (R10619, EC 5.1.3.3). Catalysed by aldose 1-epimerase: Spro_1290, Spro_4225.
2. alpha-D-Galactose => alpha-D-Galactose 1-phosphate. ATP + alpha-D-Galactose <=> ADP + alpha-D-Galactose 1-phosphate (R01092, EC 2.7.1.6). Catalysed by galactokinase: Spro_1291.
3. alpha-D-Galactose 1-phosphate + UDP-glucose <=> UDP-alpha-D-galactose + D-Glucose 1-phosphate. UDP-glucose + alpha-D-Galactose 1-phosphate <=> D-Glucose 1-phosphate + UDP-alpha-D-galactose (R00955, EC 2.7.7.12). Catalysed by UDPglucose--hexose-1-phosphate uridylyltransferase: Spro_1292.
4. UDP-alpha-D-galactose <=> UDP-glucose. UDP-glucose <=> UDP-alpha-D-galactose (R00291, EC 5.1.3.2). Catalysed by UDP-glucose 4-epimerase: Spro_1161, Spro_1234, Spro_1601.

Galactonate degradation, De Ley-Doudoroff pathway, galactonate => glycerate-3P (module M00552, complete in this genome):
1. D-Galactonate => 2-Dehydro-3-deoxy-D-galactonate. D-Galactonate <=> 2-Dehydro-3-deoxy-D-galactonate + H2O (R03033, EC 4.2.1.6). Catalysed by galactonate dehydratase: Spro_0044.
2. 2-Dehydro-3-deoxy-D-galactonate => 2-Dehydro-3-deoxy-6-phospho-D-galactonate. ATP + 2-Dehydro-3-deoxy-D-galactonate <=> ADP + 2-Dehydro-3-deoxy-6-phospho-D-galactonate (R03387, EC 2.7.1.58). Catalysed by 2-dehydro-3-deoxygalactonokinase: Spro_0042.
3. 2-Dehydro-3-deoxy-6-phospho-D-galactonate => D-Glyceraldehyde 3-phosphate. 2-Dehydro-3-deoxy-6-phospho-D-galactonate <=> Pyruvate + D-Glyceraldehyde 3-phosphate (R01064, EC 4.1.2.21). Catalysed by 2-dehydro-3-deoxyphosphogalactonate aldolase: Spro_0043.
4. D-Glyceraldehyde 3-phosphate => 3-Phospho-D-glyceroyl phosphate. D-Glyceraldehyde 3-phosphate + Orthophosphate + NAD+ <=> 3-Phospho-D-glyceroyl phosphate + NADH + H+ (R01061, EC 1.2.1.12). Catalysed by glyceraldehyde 3-phosphate dehydrogenase (phosphorylating): Spro_2728, Spro_3119.
5. 3-Phospho-D-glyceroyl phosphate => 3-Phospho-D-glycerate. ATP + 3-Phospho-D-glycerate <=> ADP + 3-Phospho-D-glyceroyl phosphate (R01512, EC 2.7.2.3). Catalysed by phosphoglycerate kinase: Spro_3945.

Further reactions:
D-Tagatose 6-phosphate <=> D-Tagatose 1,6-bisphosphate. D-Tagatose 6-phosphate + ATP <=> D-Tagatose 1,6-bisphosphate + ADP (R03236, EC 2.7.1.11). Catalysed by 6-phosphofructokinase 1: Spro_2258, Spro_4807.
D-Tagatose 1,6-bisphosphate <=> Glycerone phosphate + D-Glyceraldehyde 3-phosphate (R01069, EC 4.1.2.40). Catalysed by tagatose 1,6-diphosphate aldolase GatY/KbaY: Spro_2579; D-tagatose-1,6-bisphosphate aldolase subunit GatZ/KbaZ: Spro_3848.
D-Tagatose 6-phosphate <=> D-Tagatose 1,6-bisphosphate. CTP + D-Tagatose 6-phosphate <=> CDP + D-Tagatose 1,6-bisphosphate (R03237, EC 2.7.1.11). Catalysed by 6-phosphofructokinase 1: Spro_2258, Spro_4807.
D-Tagatose 6-phosphate <=> D-Tagatose 1,6-bisphosphate. UTP + D-Tagatose 6-phosphate <=> UDP + D-Tagatose 1,6-bisphosphate (R03238, EC 2.7.1.11). Catalysed by 6-phosphofructokinase 1: Spro_2258, Spro_4807.
D-Tagatose 6-phosphate <=> D-Tagatose 1,6-bisphosphate. ITP + D-Tagatose 6-phosphate <=> IDP + D-Tagatose 1,6-bisphosphate (R03239, EC 2.7.1.11). Catalysed by 6-phosphofructokinase 1: Spro_2258, Spro_4807.
D-Galactose <=> D-Tagatose (R13545, EC 5.3.1.4). Catalysed by L-arabinose isomerase: Spro_2243.
Lactose => alpha-D-Glucose + D-Galactose. Lactose + H2O <=> alpha-D-Glucose + D-Galactose (R01678, EC 3.2.1.23). Catalysed by beta-galactosidase: Spro_3173; evolved beta-galactosidase subunit alpha: Spro_1973; evolved beta-galactosidase subunit beta: Spro_1974.
alpha-D-Glucose <=> alpha-D-Glucose 6-phosphate. ATP + alpha-D-Glucose <=> ADP + alpha-D-Glucose 6-phosphate (R01786, EC 2.7.1.2). Catalysed by glucokinase: Spro_3407.
Galactan => D-Galactose. Galactan + H2O <=> D-Galactose + Galactan (R01105, EC 3.2.1.23). Catalysed by beta-galactosidase: Spro_3173.
alpha-D-Galactosyl-(1->3)-1D-myo-inositol <=> D-Galactose + myo-Inositol. alpha-D-Galactosyl-(1->3)-1D-myo-inositol + H2O <=> myo-Inositol + D-Galactose (R01194, EC 3.2.1.22). Catalysed by alpha-galactosidase: Spro_3103.
Raffinose => Sucrose. Raffinose + H2O <=> D-Galactose + Sucrose (R01103, EC 3.2.1.22). Catalysed by alpha-galactosidase: Spro_3103.
Sucrose => D-Glucose + D-Fructose. Sucrose + H2O <=> D-Fructose + D-Glucose (R00801, EC 3.2.1.20, 3.2.1.26). Catalysed by alpha-glucosidase: Spro_1049, Spro_2521, Spro_3598; beta-fructofuranosidase: Spro_2082, Spro_4206.
Raffinose => Melibiose. Raffinose + H2O <=> Melibiose + D-Fructose (R02410, EC 3.2.1.26). Catalysed by beta-fructofuranosidase: Spro_2082, Spro_4206.
Melibiose => D-Galactose + D-Glucose. Melibiose + H2O <=> D-Galactose + D-Glucose (R01101, EC 3.2.1.22). Catalysed by alpha-galactosidase: Spro_3103.
Stachyose => D-Galactose + Raffinose. Stachyose + H2O <=> Raffinose + D-Galactose (R03634, EC 3.2.1.22). Catalysed by alpha-galactosidase: Spro_3103.
Stachyose => D-Gal alpha 1->6D-Gal alpha 1->6D-Glucose. Stachyose + H2O <=> D-Gal alpha 1->6D-Gal alpha 1->6D-Glucose + D-Fructose (R03635, EC 3.2.1.26). Catalysed by beta-fructofuranosidase: Spro_2082, Spro_4206.
D-Gal alpha 1->6D-Gal alpha 1->6D-Glucose => Melibiose + D-Galactose. D-Gal alpha 1->6D-Gal alpha 1->6D-Glucose + H2O <=> D-Galactose + Melibiose (R05549, EC 3.2.1.22). Catalysed by alpha-galactosidase: Spro_3103.
D-Glucose 1-phosphate <=> UDP-glucose. UTP + D-Glucose 1-phosphate <=> Diphosphate + UDP-glucose (R00289, EC 2.7.7.9). Catalysed by UTP--glucose-1-phosphate uridylyltransferase: Spro_1581, Spro_1582, Spro_2709.
D-Glucose 1-phosphate <=> alpha-D-Glucose 6-phosphate (R00959, EC 5.4.2.2). Catalysed by phosphoglucomutase: Spro_1241.
3-beta-D-Galactosyl-sn-glycerol <=> Glycerol + D-Galactose. 3-beta-D-Galactosyl-sn-glycerol + H2O <=> D-Galactose + Glycerol (R01104, EC 3.2.1.22). Catalysed by alpha-galactosidase: Spro_3103.
Epimelibiose <=> D-Mannose + D-Galactose. Epimelibiose + H2O <=> D-Mannose + D-Galactose (R01329, EC 3.2.1.22). Catalysed by alpha-galactosidase: Spro_3103.
Melibiitol <=> D-Sorbitol + D-Galactose. Melibiitol + H2O <=> D-Sorbitol + D-Galactose (R02926, EC 3.2.1.22). Catalysed by alpha-galactosidase: Spro_3103.
N-Acetyl-D-galactosamine => N-Acetyl-D-galactosamine 6-phosphate. N-Acetyl-D-galactosamine + Protein N(pi)-phospho-L-histidine <=> N-Acetyl-D-galactosamine 6-phosphate + Protein histidine (R08366, EC 2.7.1.-). Catalysed by N-acetylgalactosamine PTS system EIIA component: Spro_3844; N-acetylgalactosamine PTS system EIIB component: Spro_3847; N-acetylgalactosamine PTS system EIIC component: Spro_3846; N-acetylgalactosamine PTS system EIID component: Spro_3845.
D-Galactosamine 6-phosphate => D-Tagatose 6-phosphate. D-Galactosamine 6-phosphate + H2O <=> D-Tagatose 6-phosphate + Ammonia (R08365, EC 3.5.99.-). Catalysed by D-galactosamine 6-phosphate deaminase/isomerase: Spro_2578.
D-Galactosamine => D-Galactosamine 6-phosphate. D-Galactosamine + Protein N(pi)-phospho-L-histidine <=> D-Galactosamine 6-phosphate + Protein histidine (R08367, EC 2.7.1.-). Catalysed by N-acetylgalactosamine PTS system EIIA component: Spro_3844.

Compounds on the reference map, across all species:
UDP-glucose; D-Glucose; UDP-alpha-D-galactose; D-Fructose 6-phosphate; Sucrose; D-Fructose; D-Glucose 1-phosphate; Glycerone phosphate; Glycerol; D-Glyceraldehyde 3-phosphate; D-Galactose; myo-Inositol; D-Mannose; Lactose; alpha-D-Glucose; alpha-D-Galactose 1-phosphate; Raffinose; D-Glyceraldehyde; alpha-D-Glucose 6-phosphate; D-Sorbitol; D-Tagatose; D-Galactonate; alpha-D-Galactose; D-Tagatose 6-phosphate; D-Galactose 6-phosphate; N-Acetyl-D-galactosamine; 2-Dehydro-3-deoxy-D-galactonate; alpha-D-Galactosyl-(1->3)-1D-myo-inositol; 2-Dehydro-3-deoxy-6-phospho-D-galactonate; Stachyose; Galactitol; D-Galactosamine; D-Galactono-1,5-lactone; D-Galactono-1,4-lactone; UDP-alpha-D-galactofuranose; D-Tagatose 1,6-bisphosphate; Lactose 6'-phosphate; Melibiitol; Epimelibiose; 3-beta-D-Galactosyl-sn-glycerol; Melibiose; D-Gal alpha 1->6D-Gal alpha 1->6D-Glucose; Galactan; Galactitol 1-phosphate; N-Acetyl-D-galactosamine 6-phosphate; D-Galactosamine 6-phosphate

Modules complete in this genome:
Galactonate degradation, De Ley-Doudoroff pathway, galactonate => glycerate-3P (M00552)
Galactose degradation, Leloir pathway, galactose => alpha-D-glucose-1P (M00632)
UDP-Gal biosynthesis, Gal => UDP-Gal (M00554)

Related pathways:
Glycolysis / Gluconeogenesis; Pentose phosphate pathway; Pentose and glucuronate interconversions; Fructose and mannose metabolism; Amino sugar and nucleotide sugar metabolism
